Organism: Pollutimonas thiosulfatoxidans. Proteins placed by automatic annotation (unreviewed entries).

Sub-pathway: (S)-malate from isocitrate
Step 2 of 2: malate synthase (EC 2.3.3.9). Genes: glcB (CKA81_14250, A0A410GF11)
  glyoxylate + acetyl-CoA + H2O = (S)-malate + CoA + H(+) [RHEA:18181]

Pathway: glyoxylate cycle (carbohydrate metabolism) in Pollutimonas thiosulfatoxidans.
